A KEGG organism pathway
Organism: Pectinophora gossypiella (pink bollworm) (Eukaryotes > Animals > Insects > Lepidoptera)
The steps and any description are KEGG's general ones. This genome's genes are matched to them by orthology.

Reactions:
- 3-Methyl-2-oxobutanoic acid => L-Valine. L-Valine + 2-Oxoglutarate <=> 3-Methyl-2-oxobutanoic acid + L-Glutamate (R01214, EC 2.6.1.42). Catalysed by branched-chain amino acid aminotransferase: Bcat (126366283).
- (S)-3-Methyl-2-oxopentanoic acid => L-Isoleucine. L-Isoleucine + 2-Oxoglutarate <=> (S)-3-Methyl-2-oxopentanoic acid + L-Glutamate (R02199, EC 2.6.1.42). Catalysed by branched-chain amino acid aminotransferase: Bcat.
- L-Threonine => 2-Oxobutanoate. L-Threonine <=> 2-Oxobutanoate + Ammonia (R00996, EC 4.3.1.19). Catalysed by threonine dehydratase: 126375059, 126375060, 126375061, 126375062, 126375063, 126375116.
- L-Leucine <=> 4-Methyl-2-oxopentanoate. L-Leucine + 2-Oxoglutarate <=> 4-Methyl-2-oxopentanoate + L-Glutamate (R01090, EC 2.6.1.42). Catalysed by branched-chain amino acid aminotransferase: Bcat.

This pathway is Valine, leucine and isoleucine biosynthesis - Pectinophora gossypiella (pink bollworm).
KEGG pathway pgw00290
Class: Metabolism > Amino acid metabolism
